# Maip1
Organism: Mus musculus (translated from human by orthology)
Identifier: Q8BHE8
Protein name: m-AAA protease-interacting protein 1, mitochondrial

Regulation collected from pathway and interaction resources:
- Hif1a (Hypoxia-inducible factor 1-alpha) regulates transcription of Maip1 [PAZAR; PMID 21447827]